NAD(+) biosynthesis in Kitasatospora aureofaciens

Class: Cofactor biosynthesis. Proteins placed by automatic annotation (unreviewed entries).

Sub-pathway: iminoaspartate from L-aspartate (oxidase route)
Step 1 of 1: L-aspartate oxidase (EC 1.4.3.16). Genes: HS99_0030430 (A0A1E7N653)
  L-aspartate + O2 = iminosuccinate + H2O2 [RHEA:25876]

Sub-pathway: nicotinate D-ribonucleotide from nicotinate
Step 1 of 1: nicotinate phosphoribosyltransferase (EC 6.3.4.21). Genes: HS99_0022415 (A0A1E7NC74), HS99_0001755 (A0A1E7NFG7)
  5-phospho-alpha-D-ribose 1-diphosphate + nicotinate + ATP + H2O = nicotinate beta-D-ribonucleotide + ADP + phosphate + diphosphate [RHEA:36163]

Sub-pathway: quinolinate from L-kynurenine
Step 2 of 3: kynureninase (EC 3.7.1.3). Genes: kynU (HS99_0012945, A0A1E7MYF9)
  3-hydroxy-L-kynurenine + H2O = 3-hydroxyanthranilate + L-alanine + H(+) [RHEA:25143]
  L-kynurenine + H2O = anthranilate + L-alanine + H(+) [RHEA:16813]

Sub-pathway: quinolinate from iminoaspartate
Step 1 of 1: quinolinate synthase (EC 2.5.1.72). Genes: nadA (HS99_0032905, A0A1E7N3R2)
  iminosuccinate + dihydroxyacetone phosphate = quinolinate + phosphate + 2 H2O + H(+) [RHEA:25888]

Sub-pathway: nicotinate D-ribonucleotide from quinolinate
Step 1 of 1: nicotinate-nucleotide diphosphorylase (carboxylating) (EC 2.4.2.19). Genes: HS99_0030425 (A0A1E7N652)
  nicotinate beta-D-ribonucleotide + CO2 + diphosphate = quinolinate + 5-phospho-alpha-D-ribose 1-diphosphate + 2 H(+) [RHEA:12733]

Sub-pathway: deamido-NAD(+) from nicotinate D-ribonucleotide
Step 1 of 1: nicotinate-nucleotide adenylyltransferase (EC 2.7.7.18). Genes: nadD (HS99_0012030, A0A1E7MYL4)
  nicotinate beta-D-ribonucleotide + ATP + H(+) = deamido-NAD(+) + diphosphate [RHEA:22860]

Sub-pathway: NAD(+) from deamido-NAD(+) (L-Gln route)
Step 1 of 1: NAD(+) synthase (glutamine-hydrolyzing) (EC 6.3.5.1). Genes: nadE (HS99_0013385, S4S396)
  deamido-NAD(+) + L-glutamine + ATP + H2O = L-glutamate + AMP + diphosphate + NAD(+) + H(+) [RHEA:24384]

Sub-pathway: NAD(+) from deamido-NAD(+) (ammonia route)
Step 1 of 1: NAD(+) synthase (EC 6.3.1.5). Genes: nadE (HS99_0036305, A0A1E7N124)
  deamido-NAD(+) + NH4(+) + ATP = AMP + diphosphate + NAD(+) + H(+) [RHEA:21188]
